Organism: Ruminococcus gnavus ATCC 29149, genome GCF_009831375.1 (Clostridia); 9 of 16 orthologous groups of one pathway present.

- GltA, Citrate synthase (COG0372; EC 2.3.3.16): RGna_RS10985 (WP_004844128.1, 456 aa)
  oxaloacetate + acetyl-CoA + H2O = citrate + CoA + H(+)
- AcnA, Aconitase A (COG1048; EC 4.2.1.3): RGna_RS11015 (WP_004844137.1, 755 aa)
  citrate = D-threo-isocitrate
- Icd, Isocitrate dehydrogenase (COG0538; EC 1.1.1.42): RGna_RS01435 (WP_004840770.1, 398 aa)
  D-threo-isocitrate + NADP(+) = 2-oxoglutarate + CO2 + NADPH
- LeuB, Isocitrate dehydrogenase (COG0473; EC 1.1.1.42): RGna_RS01400 (WP_009243829.1, 361 aa)
  D-threo-isocitrate + NADP(+) = 2-oxoglutarate + CO2 + NADPH
- SdhB/FrdB, Succinate dehydrogenase, Fe-S protein subunit (COG0479; EC 1.3.5.1): RGna_RS11315 (WP_004841347.1, 233 aa)
  a quinone + succinate = fumarate + a quinol
- TtdA, Fumarate hydratase class I, N-terminal domain (COG1951; EC 4.2.1.2): RGna_RS11545 (WP_004841258.1, 281 aa)
  (S)-malate = fumarate + H2O
- FumA, Fumarate hydratase class I, C-terminal domain (COG1838; EC 4.2.1.2): RGna_RS11550 (WP_004841256.1, 186 aa)
  (S)-malate = fumarate + H2O
- Mdh, Malate dehydrogenase (COG0039; EC 1.1.1.37): RGna_RS09965 (WP_039959552.1, 314 aa)
  (S)-malate + NAD(+) = oxaloacetate + NADH + H(+)
- AllD, Malate dehydrogenase (COG2055; EC 1.1.1.37): RGna_RS04550 (WP_004842955.1, 333 aa)
  (S)-malate + NAD(+) = oxaloacetate + NADH + H(+)
Not found in this genome: AcnB (COG1049), IcdM (COG2838), SucA (COG0567), SucD (COG0074), SucC (COG0045), SdhA (COG1053), FumC (COG0114)

Pathway or system: TCA cycle.
